D-ribose degradation in Bacillus licheniformis DSM 13 = ATCC 14580

Class: Carbohydrate metabolism. Proteins placed by automatic annotation (unreviewed entries).

Sub-pathway: D-ribose 5-phosphate from beta-D-ribopyranose
Step 2 of 2: ribokinase (EC 2.7.1.15). Genes: rbsK (BL02439, Q62PM7)
  D-ribose + ATP = D-ribose 5-phosphate + ADP + H(+) [RHEA:13697]
